Pathway: Lipoic acid metabolism - Tigriopus californicus (tidepool copepod)
KEGG pathway tcf00785
Organism: Tigriopus californicus (tidepool copepod) (Eukaryotes > Animals > other Arthropods > Crustaceans)
Genes are placed on KEGG's reference pathway by orthology. The organism may not use every step.
Only part of this genome's gene assignments is listed here.
Class: Metabolism > Metabolism of cofactors and vitamins

Pyruvate oxidation, pyruvate => acetyl-CoA (module M00307, complete in this genome):
1. Pyruvate + Thiamin diphosphate => 2-(alpha-Hydroxyethyl)thiamine diphosphate. Pyruvate + Thiamin diphosphate <=> 2-(alpha-Hydroxyethyl)thiamine diphosphate + CO2 (R00014, EC 1.2.4.1). Catalysed by pyruvate dehydrogenase E1 component subunit alpha: 131881335; pyruvate dehydrogenase E1 component subunit beta: Pdhb (131885639).
2. 2-(alpha-Hydroxyethyl)thiamine diphosphate + Enzyme N6-(lipoyl)lysine <=> [Dihydrolipoyllysine-residue acetyltransferase] S-acetyldihydrolipoyllysine + Thiamin diphosphate (R03270, EC 1.2.4.1). Catalysed by pyruvate dehydrogenase E1 component subunit alpha: 131881335; pyruvate dehydrogenase E1 component subunit beta: Pdhb.
3. [Dihydrolipoyllysine-residue acetyltransferase] S-acetyldihydrolipoyllysine => Acetyl-CoA + Enzyme N6-(dihydrolipoyl)lysine. Acetyl-CoA + Enzyme N6-(dihydrolipoyl)lysine <=> CoA + [Dihydrolipoyllysine-residue acetyltransferase] S-acetyldihydrolipoyllysine (R02569, EC 2.3.1.12). Catalysed by pyruvate dehydrogenase E2 component (dihydrolipoyllysine-residue acetyltransferase): 131881795, muc (131889720).
* Alternative to steps 1-3: Pyruvate => Acetyl-CoA. Pyruvate + CoA + NAD+ <=> Acetyl-CoA + CO2 + NADH + H+ (R00209, EC 1.2.1.104). Catalysed by pyruvate dehydrogenase E1 component subunit alpha: 131881335; pyruvate dehydrogenase E1 component subunit beta: Pdhb; dihydrolipoyl dehydrogenase: 131893311; pyruvate dehydrogenase E2 component (dihydrolipoyllysine-residue acetyltransferase): 131881795, muc.
4. Enzyme N6-(dihydrolipoyl)lysine <=> Enzyme N6-(lipoyl)lysine. Enzyme N6-(dihydrolipoyl)lysine + NAD+ <=> Enzyme N6-(lipoyl)lysine + NADH + H+ (R07618, EC 1.8.1.4). Catalysed by dihydrolipoyl dehydrogenase: 131893311.

Glycine cleavage system (module M00621, complete in this genome):
1. Glycine + Lipoylprotein <=> [Protein]-S8-aminomethyldihydrolipoyllysine + CO2 (R03425, EC 1.4.4.2). Catalysed by glycine cleavage system P protein (glycine dehydrogenase): 131877161.
2. [Protein]-S8-aminomethyldihydrolipoyllysine + Tetrahydrofolate <=> Dihydrolipoylprotein + 5,10-Methylenetetrahydrofolate + Ammonia (R04125, EC 2.1.2.10). Catalysed by glycine cleavage system T protein (aminomethyltransferase): 131885009.
3. Dihydrolipoylprotein <=> Lipoylprotein. Dihydrolipoylprotein + NAD+ <=> Lipoylprotein + NADH + H+ (R03815, EC 1.8.1.4). Catalysed by dihydrolipoyl dehydrogenase: 131893311.
4. From the substrate of step 2: Glycine + Tetrahydrofolate => Ammonia + 5,10-Methylenetetrahydrofolate. Glycine + Tetrahydrofolate + NAD+ <=> 5,10-Methylenetetrahydrofolate + Ammonia + CO2 + NADH + H+ (R01221, EC 1.4.1.27). Catalysed by glycine cleavage system P protein (glycine dehydrogenase): 131877161; dihydrolipoyl dehydrogenase: 131893311; glycine cleavage system T protein (aminomethyltransferase): 131885009; glycine cleavage system H protein: ppl (131880618).

Lipoic acid biosynthesis, animals and bacteria, octanoyl-ACP => dihydrolipoyl-H => dihydrolipoyl-E2 (module M00883, complete in this genome):
1. Octanoyl-[acp] => [Glycine cleavage system H]-N6-octanoyl-L-lysine. Octanoyl-[acp] + Glycine cleavage system H <=> [Glycine cleavage system H]-N6-octanoyl-L-lysine + Acyl-carrier protein (R12428, EC 2.3.1.181). Catalysed by lipoyl(octanoyl) transferase 2: Lipt2 (131889107).
2. [Glycine cleavage system H]-N6-octanoyl-L-lysine => Dihydrolipoylprotein. [Glycine cleavage system H]-N6-octanoyl-L-lysine + [Fe-S] cluster scaffold protein carrying a [4Fe-4S]2+ cluster + 2 S-Adenosyl-L-methionine + 2 Reduced [2Fe-2S] ferredoxin + 8 H+ <=> Dihydrolipoylprotein + [Fe-S] cluster scaffold protein + 2 Hydrogen sulfide + 4 Fe2+ + 2 L-Methionine + 2 5'-Deoxyadenosine + 2 Oxidized [2Fe-2S] ferredoxin (R12424, EC 2.8.1.8). Catalysed by lipoyl synthase: Las (131893052).
3. Dihydrolipoylprotein => Enzyme N6-(dihydrolipoyl)lysine. Dihydrolipoylprotein + Lipoyl-carrier protein E2 <=> Glycine cleavage system H + Enzyme N6-(dihydrolipoyl)lysine (R12432, EC 2.3.1.204). Catalysed by lipoyltransferase 1: Lipt1 (131883299).

Lipoic acid biosynthesis, plants and bacteria, octanoyl-ACP => dihydrolipoyl-E2/H (module M00881, partly present):
1. Octanoyl-[acp] => [Lipoyl-carrier protein E2]-N6-octanoyl-L-lysine. Octanoyl-[acp] + Lipoyl-carrier protein E2 <=> [Lipoyl-carrier protein E2]-N6-octanoyl-L-lysine + Acyl-carrier protein (R12427, EC 2.3.1.181). Catalysed by lipoyltransferase 1: Lipt1.
2. [Lipoyl-carrier protein E2]-N6-octanoyl-L-lysine => Enzyme N6-(dihydrolipoyl)lysine. [Lipoyl-carrier protein E2]-N6-octanoyl-L-lysine + [Fe-S] cluster scaffold protein carrying a [4Fe-4S]2+ cluster + 2 S-Adenosyl-L-methionine + 2 Reduced [2Fe-2S] ferredoxin + 8 H+ <=> Enzyme N6-(dihydrolipoyl)lysine + [Fe-S] cluster scaffold protein + 2 Hydrogen sulfide + 4 Fe2+ + 2 L-Methionine + 2 5'-Deoxyadenosine + 2 Oxidized [2Fe-2S] ferredoxin (R12423, EC 2.8.1.8). Catalysed by lipoyl synthase: Las.
3. From the substrate of step 1: Octanoyl-[acp] => [Glycine cleavage system H]-N6-octanoyl-L-lysine. Reaction R12428 (Lipt2), as in step 1 of module M00883.
4. [Glycine cleavage system H]-N6-octanoyl-L-lysine => Dihydrolipoylprotein. Reaction R12424 (Las), as in step 2 of module M00883.

Further reactions:
* Links Enzyme N6-(dihydrolipoyl)lysine + 2-Methylpropanoyl-CoA and [Dihydrolipoyllysine-residue (2-methylpropanoyl)transferase] S-(2-methylpropanoyl)dihydrolipoyllysine. 2-Methylpropanoyl-CoA + Enzyme N6-(dihydrolipoyl)lysine <=> CoA + [Dihydrolipoyllysine-residue (2-methylpropanoyl)transferase] S-(2-methylpropanoyl)dihydrolipoyllysine (R02662, EC 2.3.1.168). Catalysed by 2-oxoisovalerate dehydrogenase E2 component (dihydrolipoyl transacylase): Dbct (131885838).
* Links Enzyme N6-(dihydrolipoyl)lysine + (S)-2-Methylbutanoyl-CoA and [Dihydrolipoyllysine-residue (2-methylpropanoyl)transferase] S-(2-methylbutanoyl)dihydrolipoyllysine. (S)-2-Methylbutanoyl-CoA + Enzyme N6-(dihydrolipoyl)lysine <=> CoA + [Dihydrolipoyllysine-residue (2-methylpropanoyl)transferase] S-(2-methylbutanoyl)dihydrolipoyllysine (R03174, EC 2.3.1.168). Catalysed by 2-oxoisovalerate dehydrogenase E2 component (dihydrolipoyl transacylase): Dbct.
* Links Enzyme N6-(dihydrolipoyl)lysine + 3-Methylbutanoyl-CoA and [Dihydrolipoyllysine-residue (2-methylpropanoyl)transferase] S-(3-methylbutanoyl)dihydrolipoyllysine. 3-Methylbutanoyl-CoA + Enzyme N6-(dihydrolipoyl)lysine <=> CoA + [Dihydrolipoyllysine-residue (2-methylpropanoyl)transferase] S-(3-methylbutanoyl)dihydrolipoyllysine (R04097, EC 2.3.1.168). Catalysed by 2-oxoisovalerate dehydrogenase E2 component (dihydrolipoyl transacylase): Dbct.
* 2-Oxoglutarate + Thiamin diphosphate => 3-Carboxy-1-hydroxypropyl-ThPP. 2-Oxoglutarate + Thiamin diphosphate <=> 3-Carboxy-1-hydroxypropyl-ThPP + CO2 (R00621, EC 1.2.4.2). Catalysed by 2-oxoglutarate dehydrogenase E1 component: Nc73EF (131892800).
* 3-Carboxy-1-hydroxypropyl-ThPP + Enzyme N6-(lipoyl)lysine <=> [Dihydrolipoyllysine-residue succinyltransferase] S-succinyldihydrolipoyllysine + Thiamin diphosphate (R03316, EC 1.2.4.2). Catalysed by 2-oxoglutarate dehydrogenase E1 component: Nc73EF.
* Links Thiamin diphosphate + 3-Methyl-2-oxobutanoic acid and 2-Methyl-1-hydroxypropyl-ThPP. 3-Methyl-2-oxobutanoic acid + Thiamin diphosphate <=> 2-Methyl-1-hydroxypropyl-ThPP + CO2 (R07599, EC 1.2.4.4). Catalysed by 2-oxoisovalerate dehydrogenase E1 component subunit alpha: BckdhA (131890796); 2-oxoisovalerate dehydrogenase E1 component subunit beta: BckdhB (131880911).
* Links 2-Methyl-1-hydroxypropyl-ThPP + Enzyme N6-(lipoyl)lysine and Thiamin diphosphate + [Dihydrolipoyllysine-residue (2-methylpropanoyl)transferase] S-(2-methylpropanoyl)dihydrolipoyllysine. 2-Methyl-1-hydroxypropyl-ThPP + Enzyme N6-(lipoyl)lysine <=> [Dihydrolipoyllysine-residue (2-methylpropanoyl)transferase] S-(2-methylpropanoyl)dihydrolipoyllysine + Thiamin diphosphate (R07600, EC 1.2.4.4). Catalysed by 2-oxoisovalerate dehydrogenase E1 component subunit alpha: BckdhA; 2-oxoisovalerate dehydrogenase E1 component subunit beta: BckdhB.
* Links Thiamin diphosphate + 4-Methyl-2-oxopentanoate and 3-Methyl-1-hydroxybutyl-ThPP. 4-Methyl-2-oxopentanoate + Thiamin diphosphate <=> 3-Methyl-1-hydroxybutyl-ThPP + CO2 (R07601, EC 1.2.4.4). Catalysed by 2-oxoisovalerate dehydrogenase E1 component subunit alpha: BckdhA; 2-oxoisovalerate dehydrogenase E1 component subunit beta: BckdhB.
* Links 3-Methyl-1-hydroxybutyl-ThPP + Enzyme N6-(lipoyl)lysine and Thiamin diphosphate + [Dihydrolipoyllysine-residue (2-methylpropanoyl)transferase] S-(3-methylbutanoyl)dihydrolipoyllysine. 3-Methyl-1-hydroxybutyl-ThPP + Enzyme N6-(lipoyl)lysine <=> [Dihydrolipoyllysine-residue (2-methylpropanoyl)transferase] S-(3-methylbutanoyl)dihydrolipoyllysine + Thiamin diphosphate (R07602, EC 1.2.4.4). Catalysed by 2-oxoisovalerate dehydrogenase E1 component subunit alpha: BckdhA; 2-oxoisovalerate dehydrogenase E1 component subunit beta: BckdhB.
* Links Thiamin diphosphate + (S)-3-Methyl-2-oxopentanoic acid and 2-Methyl-1-hydroxybutyl-ThPP. (S)-3-Methyl-2-oxopentanoic acid + Thiamin diphosphate <=> 2-Methyl-1-hydroxybutyl-ThPP + CO2 (R07603, EC 1.2.4.4). Catalysed by 2-oxoisovalerate dehydrogenase E1 component subunit alpha: BckdhA; 2-oxoisovalerate dehydrogenase E1 component subunit beta: BckdhB.
* Links 2-Methyl-1-hydroxybutyl-ThPP + Enzyme N6-(lipoyl)lysine and Thiamin diphosphate + [Dihydrolipoyllysine-residue (2-methylpropanoyl)transferase] S-(2-methylbutanoyl)dihydrolipoyllysine. 2-Methyl-1-hydroxybutyl-ThPP + Enzyme N6-(lipoyl)lysine <=> [Dihydrolipoyllysine-residue (2-methylpropanoyl)transferase] S-(2-methylbutanoyl)dihydrolipoyllysine + Thiamin diphosphate (R07604, EC 1.2.4.4). Catalysed by 2-oxoisovalerate dehydrogenase E1 component subunit alpha: BckdhA; 2-oxoisovalerate dehydrogenase E1 component subunit beta: BckdhB.
* Thiamin diphosphate + 2-Oxoadipate => 4-Carboxy-1-hydroxybutyryl-ThPP. 2-Oxoadipate + Thiamin diphosphate <=> 4-Carboxy-1-hydroxybutyryl-ThPP + CO2 (R13166, EC 1.2.4.-). Catalysed by 2-oxoadipate dehydrogenase E1 component: 131883695.
* 4-Carboxy-1-hydroxybutyryl-ThPP + Enzyme N6-(lipoyl)lysine <=> [Dihydrolipoyllysine-residue succinyltransferase] S-glutaryldihydrolipoyllysine + Thiamin diphosphate (R13167, EC 1.2.4.-). Catalysed by 2-oxoadipate dehydrogenase E1 component: 131883695.
* [Dihydrolipoyllysine-residue succinyltransferase] S-glutaryldihydrolipoyllysine => Enzyme N6-(dihydrolipoyl)lysine + Glutaryl-CoA. Glutaryl-CoA + Enzyme N6-(dihydrolipoyl)lysine <=> CoA + [Dihydrolipoyllysine-residue succinyltransferase] S-glutaryldihydrolipoyllysine (R02571, EC 2.3.1.61). Catalysed by 2-oxoglutarate dehydrogenase E2 component (dihydrolipoamide succinyltransferase): 131877067.
* [Dihydrolipoyllysine-residue succinyltransferase] S-succinyldihydrolipoyllysine => Succinyl-CoA + Enzyme N6-(dihydrolipoyl)lysine. Succinyl-CoA + Enzyme N6-(dihydrolipoyl)lysine <=> CoA + [Dihydrolipoyllysine-residue succinyltransferase] S-succinyldihydrolipoyllysine (R02570, EC 2.3.1.61). Catalysed by 2-oxoglutarate dehydrogenase E2 component (dihydrolipoamide succinyltransferase): 131877067.
* Lipoyl-AMP => Enzyme N6-(lipoyl)lysine. Lipoyl-AMP + Lipoyl-carrier protein E2 <=> Enzyme N6-(lipoyl)lysine + AMP (R12450). Catalysed by lipoyltransferase 1: Lipt1.

Modules complete in this genome:
* Glycine cleavage system (M00621)
* Pyruvate oxidation, pyruvate => acetyl-CoA (M00307)
* Lipoic acid biosynthesis, eukaryotes, octanoyl-ACP => dihydrolipoyl-H (M00882)
* Lipoic acid biosynthesis, animals and bacteria, octanoyl-ACP => dihydrolipoyl-H => dihydrolipoyl-E2 (M00883)
